A KEGG organism pathway
Organism: Allobaculum mucilyticum (Prokaryotes > Bacteria > other Bacillota > Allobaculum)
Genes are placed on KEGG's reference pathway by orthology. The organism may not use every step.

Reactions
  Acetyl-CoA => Acetoacetyl-CoA. 2 Acetyl-CoA <=> CoA + Acetoacetyl-CoA (R00238, EC 2.3.1.9). Catalysed by acetyl-CoA C-acetyltransferase: KWG62_00860.
  Glycine => L-Serine. 5,10-Methylenetetrahydrofolate + Glycine + H2O <=> Tetrahydrofolate + L-Serine (R00945, EC 2.1.2.1). Catalysed by glycine hydroxymethyltransferase: KWG62_08460.
  Acetyl-CoA + Oxaloacetate <=> Citrate. Citrate + CoA <=> Acetyl-CoA + H2O + Oxaloacetate (R00351, EC 2.3.3.1). Catalysed by citrate synthase: KWG62_01845.
  Citrate <=> cis-Aconitate. Citrate <=> cis-Aconitate + H2O (R01325, EC 4.2.1.3). Catalysed by aconitate hydratase: KWG62_01840.
  cis-Aconitate <=> Isocitrate. Isocitrate <=> cis-Aconitate + H2O (R01900, EC 4.2.1.3). Catalysed by aconitate hydratase: KWG62_01840.
  L-Glutamate => L-Glutamine. ATP + L-Glutamate + Ammonia <=> ADP + Orthophosphate + L-Glutamine (R00253, EC 6.3.1.2). Catalysed by glutamine synthetase: KWG62_00105, KWG62_00190.
  L-Glutamine + 2-Oxoglutarate => L-Glutamate. 2 L-Glutamate + 2 Oxidized ferredoxin <=> L-Glutamine + 2-Oxoglutarate + 2 Reduced ferredoxin + 2 H+ (R00021, EC 1.4.7.1). Catalysed by glutamate synthase (ferredoxin): gltB (KWG62_00095).
  D-Glycerate => 2-Phospho-D-glycerate. D-Glycerate + ATP <=> 2-Phospho-D-glycerate + ADP (R08572, EC 2.7.1.165). Catalysed by glycerate 2-kinase: KWG62_07740.
  Ethylene glycol <=> Glycolaldehyde. Ethylene glycol + NAD+ <=> Glycolaldehyde + NADH + H+ (R01781, EC 1.1.1.77). Catalysed by lactaldehyde reductase: fucO (KWG62_04430).

Compounds on the reference map, across all species
Oxygen; CO2; Ammonia; Pyruvate; Acetyl-CoA; L-Glutamate; 2-Oxoglutarate; Hydrogen peroxide; Acetate; Oxaloacetate; Glycine; Succinate; Glyoxylate; Formate; L-Glutamine; L-Serine; Succinyl-CoA; Propanoyl-CoA; Glycerone phosphate; Butanoyl-CoA; (S)-Malate; Citrate; Glycolate; Hydroxypyruvate; 3-Phospho-D-glycerate; Oxalate; D-Glycerate; Glycolaldehyde; Isocitrate; Oxalyl-CoA; Acetoacetyl-CoA; cis-Aconitate; meso-Tartaric acid; 2-Phospho-D-glycerate; (S)-Methylmalonyl-CoA; Formyl-CoA; Crotonoyl-CoA; Pentanoyl-CoA; (R,R)-Tartaric acid; Dihydroxyfumarate; 2-Phosphoglycolate; 4-Hydroxy-2-oxoglutarate; 2-Hydroxy-3-oxopropanoate; D-Ribulose 1,5-bisphosphate; (R)-Methylmalonyl-CoA; Ethylene glycol; Mesaconate; 3-Ethylmalate; 3-Oxalomalate; 3-Propylmalate; Formyl phosphate; 2-Hydroxy-3-oxoadipate; 2-Hydroxy-3-oxosuccinate; trans-2,3-Epoxysuccinate; (R)-3-Hydroxybutanoyl-CoA; L-threo-3-Methylaspartate; L-Malyl-CoA; L-erythro-3-Methylmalyl-CoA; 2-Methylfumaryl-CoA; N-Formylderivatives; (2S)-Ethylmalonyl-CoA; (2S)-Methylsuccinyl-CoA; (2R)-Ethylmalonyl-CoA; D-Ribulose 1-phosphate

This pathway is Glyoxylate and dicarboxylate metabolism - Allobaculum mucilyticum.
KEGG pathway amuo00630
Class: Metabolism > Carbohydrate metabolism

Related pathways
  Glycolysis / Gluconeogenesis; Citrate cycle (TCA cycle); Pentose phosphate pathway; Ascorbate and aldarate metabolism; Fatty acid degradation; Purine metabolism; Alanine, aspartate and glutamate metabolism; Glycine, serine and threonine metabolism; Pyruvate metabolism; Carbon fixation by Calvin cycle; Vitamin B6 metabolism; Nitrogen metabolism
